L-threonine biosynthesis in Herbaspirillum aquaticum

Class: Amino-acid biosynthesis. Proteins placed by automatic annotation (unreviewed entries).

Sub-pathway: L-threonine from L-aspartate
Step 1 of 5: aspartate kinase (EC 2.7.2.4). Genes: CEJ45_03490 (A0A225SYJ0)
  L-aspartate + ATP = 4-phospho-L-aspartate + ADP [RHEA:23776]
Step 2 of 5: aspartate-semialdehyde dehydrogenase (EC 1.2.1.11). Genes: asd (CEJ45_09820, A0A225SW24)
  L-aspartate 4-semialdehyde + phosphate + NADP(+) = 4-phospho-L-aspartate + NADPH + H(+) [RHEA:24284]
Step 4 of 5: homoserine kinase (EC 2.7.1.39). Genes: thrB (CEJ45_16780, A0A225SQK3)
  L-homoserine + ATP = O-phospho-L-homoserine + ADP + H(+) [RHEA:13985]
Step 5 of 5: threonine synthase (EC 4.2.3.1). Genes: CEJ45_03265 (A0A225SY70)
  O-phospho-L-homoserine + H2O = L-threonine + phosphate [RHEA:10840]

Not placed at a step:
Other members. Genes: CEJ45_03255 (A0A225SYV8)
